Pentose phosphate pathway in Aquimarina algicola

Class: Carbohydrate degradation. Proteins placed by automatic annotation (unreviewed entries).

Sub-pathway: D-glyceraldehyde 3-phosphate and beta-D-fructose 6-phosphate from D-ribose 5-phosphate and D-xylulose 5-phosphate (non-oxidative stage)
Step 2 of 3: transaldolase (EC 2.2.1.2). Genes: fsa (FHK87_23245, A0A504J1I6)
  D-sedoheptulose 7-phosphate + D-glyceraldehyde 3-phosphate = D-erythrose 4-phosphate + beta-D-fructose 6-phosphate [RHEA:17053]

Sub-pathway: D-ribulose 5-phosphate from D-glucose 6-phosphate (oxidative stage)
Step 3 of 3: phosphogluconate dehydrogenase (NADP(+)-dependent, decarboxylating) (EC 1.1.1.44). Genes: gndA (FHK87_01970, A0A504JRG4)
  6-phospho-D-gluconate + NADP(+) = D-ribulose 5-phosphate + CO2 + NADPH [RHEA:10116]
